EMBL GEMs Novosphingobium capsulatum NBRC 12533: TCA cycle
Organism: Novosphingobium capsulatum NBRC 12533
4 reactions and 4 genes.
The model file names no subsystems; reactions are grouped by the subsystem or pathway that their identifiers have in BiGG, VMH, KEGG or MetaCyc, so a group may be only a fragment of its pathway.

1. FRD5, EC 1.3.99.1
   Fumarate + Menaquinol 6 => Succinate + Menaquinone 6  (cytosol)

2. Pyruvate carboxylase, EC 6.4.1.1
   ATP + Bicarbonate + Pyruvate => ADP + H+ + Oxaloacetate + Phosphate  (cytosol)
   Genes: WP_062787508.1 or (WP_062787502.1 and WP_062787508.1)

3. Pyruvate dehydrogenase (dihydrolipoamide dehydrogenase) reversible, EC 1.8.1.4
   NAD+ + Dihydrolipoamide => H+ + NADH + Lipoamide  (cytosol)
   Genes: WP_062786293.1

4. Oxoglutarate dehydrogenase (lipoamide), EC 1.2.4.2
   2-Oxoglutarate + H+ + Lipoamide <=> CO2 + S Succinyldihydrolipoamide  (cytosol)
   Genes: WP_062786295.1

Genes: WP_062786295.1, WP_062787508.1, WP_062787502.1, WP_062786293.1